Pathway: Selenocompound metabolism - Deinococcus soli (ex Cha et al. 2016)
KEGG pathway dch00450
Organism: Deinococcus soli (ex Cha et al. 2016) (Prokaryotes > Bacteria > Deinococcota > Deinococcus)
Genes are placed on KEGG's reference pathway by orthology. The organism may not use every step.
Only part of this genome's gene assignments is listed here.
Class: Metabolism > Metabolism of other amino acids

Reactions
  Selenate => Adenylyl selenate. ATP + Selenate <=> Diphosphate + Adenylyl selenate (R04929, EC 2.7.7.4). Catalysed by sulfate adenylyltransferase: sat (SY84_02675).
  L-Selenocystathionine => Selenohomocysteine. L-Selenocystathionine + H2O <=> Selenohomocysteine + Ammonia + Pyruvate (R04941, EC 4.4.1.13). Catalysed by cysteine-S-conjugate beta-lyase: SY84_04305.
  Selenohomocysteine => L-Selenomethionine. Selenohomocysteine + 5-Methyltetrahydropteroyltri-L-glutamate <=> L-Selenomethionine + Tetrahydropteroyltri-L-glutamate (R09365, EC 2.1.1.13). Catalysed by 5-methyltetrahydrofolate--homocysteine methyltransferase: metH (SY84_15330).
  L-Selenomethionine => Selenomethionyl-tRNA(Met). ATP + L-Selenomethionine + tRNA(Met) <=> AMP + Diphosphate + Selenomethionyl-tRNA(Met) (R04773, EC 6.1.1.10). Catalysed by methionyl-tRNA synthetase: SY84_13830.
  Selenite => Hydrogen selenide. Hydrogen selenide + 3 NADP+ + 3 H2O <=> Selenite + 3 NADPH + 5 H+ (R03596, EC 1.8.1.9). Catalysed by thioredoxin reductase (NADPH): SY84_04845.
  Methylselenic acid => Methaneselenol. 2 NADPH + 2 H+ + Methylselenic acid <=> 2 NADP+ + 2 H2O + Methaneselenol (R09372, EC 1.8.1.9). Catalysed by thioredoxin reductase (NADPH): SY84_04845.
